# Pentose phosphate pathway - Pyrus communis (pear)
KEGG pathway pcox00030
Organism: Pyrus communis (pear) (Eukaryotes > Plants > Eudicots > Rose family)
Projected from a reference pathway through KEGG orthologs, so not all of it need apply to this organism.
Only part of this genome's gene assignments is listed here.
Class: Metabolism > Carbohydrate metabolism

Reactions
- beta-D-Glucose 6-phosphate => D-Glucono-1,5-lactone 6-phosphate. beta-D-Glucose 6-phosphate + NADP+ <=> D-Glucono-1,5-lactone 6-phosphate + NADPH + H+ (R02736, EC 1.1.1.363, 1.1.1.49). Catalysed by glucose-6-phosphate 1-dehydrogenase: G6PD4 (137722576), 137737413, 137739598.
- beta-D-Glucose 6-phosphate => D-Glucono-1,5-lactone 6-phosphate. beta-D-Glucose 6-phosphate + NAD+ <=> D-Glucono-1,5-lactone 6-phosphate + NADH + H+ (R10907, EC 1.1.1.363). Catalysed by glucose-6-phosphate 1-dehydrogenase: G6PD4, 137737413, 137739598.
- D-Ribose 5-phosphate + D-Xylulose 5-phosphate <=> Sedoheptulose 7-phosphate + D-Glyceraldehyde 3-phosphate. Sedoheptulose 7-phosphate + D-Glyceraldehyde 3-phosphate <=> D-Ribose 5-phosphate + D-Xylulose 5-phosphate (R01641, EC 2.2.1.1). Catalysed by transketolase: 137748144.
- D-Erythrose 4-phosphate + D-Xylulose 5-phosphate <=> D-Fructose 6-phosphate + D-Glyceraldehyde 3-phosphate. D-Fructose 6-phosphate + D-Glyceraldehyde 3-phosphate <=> D-Erythrose 4-phosphate + D-Xylulose 5-phosphate (R01067, EC 2.2.1.1). Catalysed by transketolase: 137748144.
- D-Fructose 6-phosphate => D-Fructose 1,6-bisphosphate. ATP + D-Fructose 6-phosphate <=> ADP + D-Fructose 1,6-bisphosphate (R00756, EC 2.7.1.11). Catalysed by 6-phosphofructokinase 1: 137708199, 137708288, 137748308.
- D-Fructose 1,6-bisphosphate <=> D-Glyceraldehyde 3-phosphate. D-Fructose 1,6-bisphosphate <=> Glycerone phosphate + D-Glyceraldehyde 3-phosphate (R01068, EC 4.1.2.13). Catalysed by fructose-bisphosphate aldolase, class I: 137731116, 137741585, 137745032, 137745033.
- D-Ribose 5-phosphate <=> 5-Phospho-alpha-D-ribose 1-diphosphate. ATP + D-Ribose 5-phosphate <=> AMP + 5-Phospho-alpha-D-ribose 1-diphosphate (R01049, EC 2.7.6.1). Catalysed by ribose-phosphate pyrophosphokinase: 137710739, 137747621.
- D-Glyceraldehyde 3-phosphate => 3-Phospho-D-glycerate. D-Glyceraldehyde 3-phosphate + NADP+ + H2O <=> 3-Phospho-D-glycerate + NADPH + H+ (R01058, EC 1.2.1.9). Catalysed by glyceraldehyde-3-phosphate dehydrogenase (NADP+): 137739144.
- D-Fructose 1,6-bisphosphate => D-Fructose 6-phosphate. D-Fructose 1,6-bisphosphate + H2O <=> D-Fructose 6-phosphate + Orthophosphate (R00762, EC 3.1.3.11). Catalysed by fructose-1,6-bisphosphatase I: 137722874.
- D-Gluconic acid => 6-Phospho-D-gluconate. ATP + D-Gluconic acid <=> ADP + 6-Phospho-D-gluconate (R01737, EC 2.7.1.12). Catalysed by gluconokinase: 137734000.
- D-Ribose <=> D-Ribose 5-phosphate. ATP + D-Ribose <=> ADP + D-Ribose 5-phosphate (R01051, EC 2.7.1.15). Catalysed by ribokinase: 137742639.
- Deoxyribose <=> 2-Deoxy-D-ribose 5-phosphate. 2-Deoxy-D-ribose 5-phosphate + ADP <=> Deoxyribose + ATP (R02750, EC 2.7.1.15). Catalysed by ribokinase: 137742639.

Modules complete in this genome
- PRPP biosynthesis, ribose-5P => PRPP (M00005)
- Pentose phosphate pathway, non-oxidative phase, fructose-6P => ribose-5P (M00007)
